Path2Models BMID000000140873: Aminobenzoate degradation
Organism: Hamiltonella defensa subsp. Acyrthosiphon pisum (strain 5AT)
1 reaction and 1 gene.
The model assigns no subsystems; reactions are grouped by the KEGG pathway of their KEGG reaction, so a group may be only a fragment of its pathway. Arrows are two-way because the pipeline did not curate directions.

- H2O + 4-nitrophenyl phosphate <=> H(+) + 4-nitrophenolate + phosphate in the intracellular. 4-Nitrophenyl phosphate phosphohydrolase (EC 3.1.3.1, 3.1.3.2, 3.1.3.41), encoded by HDEF_RS10075.